A KEGG organism pathway
Organism: Geobacter sp. M21 (Prokaryotes > Bacteria > Thermodesulfobacteriota > Geobacter)
Genes are placed on KEGG's reference pathway by orthology. The organism may not use every step.

[Reaction sequence 1]
Step 1: L-Aspartate => Iminoaspartate. L-Aspartate + Oxygen <=> Iminoaspartate + Hydrogen peroxide (R00481, EC 1.4.3.16). Catalysed by L-aspartate oxidase: GM21_2336.
Step 2: Iminoaspartate => Quinolinate. Quinolinate + 2 H2O + Orthophosphate <=> Iminoaspartate + Glycerone phosphate (R04292, EC 2.5.1.72). Catalysed by quinolinate synthase: GM21_3588.
Step 3: Quinolinate => Nicotinate D-ribonucleotide. Nicotinate D-ribonucleotide + Diphosphate + CO2 <=> Quinolinate + 5-Phospho-alpha-D-ribose 1-diphosphate (R03348, EC 2.4.2.19). Catalysed by nicotinate-nucleotide pyrophosphorylase (carboxylating): GM21_1902.
Step 4: Nicotinate D-ribonucleotide <=> Deamino-NAD+. ATP + Nicotinate D-ribonucleotide <=> Diphosphate + Deamino-NAD+ (R03005, EC 2.7.7.18). Catalysed by nicotinate-nucleotide adenylyltransferase: GM21_3861.
Step 5: Deamino-NAD+ => NAD+. ATP + Deamino-NAD+ + Ammonia <=> AMP + Diphosphate + NAD+ (R00189, EC 6.3.1.5). Catalysed by NAD+ synthase: GM21_3178, GM21_3482.

[Further reactions]
* Succinate semialdehyde => Succinate. Succinate semialdehyde + NAD+ + H2O <=> Succinate + NADH + H+ (R00713, EC 1.2.1.16). Catalysed by succinate-semialdehyde dehydrogenase / glutarate-semialdehyde dehydrogenase: GM21_2991.
* Succinate semialdehyde => Succinate. Succinate semialdehyde + NADP+ + H2O <=> Succinate + NADPH + H+ (R00714, EC 1.2.1.16, 1.2.1.79). Catalysed by succinate-semialdehyde dehydrogenase / glutarate-semialdehyde dehydrogenase: GM21_2991.
* Nicotinate D-ribonucleotide <=> Nicotinate. Nicotinate D-ribonucleotide + Diphosphate + ADP + Orthophosphate <=> Nicotinate + 5-Phospho-alpha-D-ribose 1-diphosphate + ATP + H2O + H+ (R01724, EC 6.3.4.21). Catalysed by nicotinate phosphoribosyltransferase: GM21_2253.
* Nicotinate D-ribonucleotide => Nicotinate D-ribonucleoside. Nicotinate D-ribonucleotide + H2O <=> Nicotinate D-ribonucleoside + Orthophosphate (R03346, EC 3.1.3.5). Catalysed by 5'/3'-nucleotidase: GM21_1555.
* Deamino-NAD+ => Nicotinate D-ribonucleotide. Deamino-NAD+ + H2O <=> AMP + Nicotinate D-ribonucleotide (R03004, EC 3.6.1.22, 3.6.1.9). Catalysed by NAD+ diphosphatase: GM21_1747; nucleoside triphosphate diphosphatase: GM21_0909.
* Nicotinamide => Nicotinate. Nicotinamide + H2O <=> Nicotinate + Ammonia (R01268, EC 3.5.1.19). Catalysed by nicotinamidase/pyrazinamidase: GM21_2254.
* NAD+ => Nicotinamide D-ribonucleotide. NAD+ + H2O <=> AMP + Nicotinamide D-ribonucleotide (R00103, EC 3.6.1.22, 3.6.1.9). Catalysed by NAD+ diphosphatase: GM21_1747; nucleoside triphosphate diphosphatase: GM21_0909.
* Nicotinamide D-ribonucleotide <=> NAD+. ATP + Nicotinamide D-ribonucleotide <=> Diphosphate + NAD+ (R00137, EC 2.7.7.18). Catalysed by nicotinate-nucleotide adenylyltransferase: GM21_3861.
* NAD+ => NADP+. ATP + NAD+ <=> ADP + NADP+ (R00104, EC 2.7.1.23). Catalysed by NAD+ kinase: GM21_1772.
* Nicotinamide D-ribonucleotide => Nicotinamide-beta-riboside. Nicotinamide D-ribonucleotide + H2O <=> Nicotinamide-beta-riboside + Orthophosphate (R02323, EC 3.1.3.5). Catalysed by 5'/3'-nucleotidase: GM21_1555.

This pathway is Nicotinate and nicotinamide metabolism - Geobacter sp. M21.
KEGG pathway gem00760
Class: Metabolism > Metabolism of cofactors and vitamins

[Modules complete in this genome]
* NAD biosynthesis, aspartate => quinolinate => NAD (M00115)
